Valine, leucine and isoleucine biosynthesis - Kosmotoga olearia
KEGG pathway kol00290
Organism: Kosmotoga olearia (Prokaryotes > Bacteria > Thermotogota > Kosmotoga)
Genes are placed on KEGG's reference pathway by orthology. The organism may not use every step.
Class: Metabolism > Amino acid metabolism

Reactions
3-Methyl-2-oxobutanoic acid => L-Valine. L-Valine + 2-Oxoglutarate <=> 3-Methyl-2-oxobutanoic acid + L-Glutamate (R01214, EC 2.6.1.42). Catalysed by branched-chain amino acid aminotransferase: Kole_0349.
(S)-3-Methyl-2-oxopentanoic acid => L-Isoleucine. L-Isoleucine + 2-Oxoglutarate <=> (S)-3-Methyl-2-oxopentanoic acid + L-Glutamate (R02199, EC 2.6.1.42). Catalysed by branched-chain amino acid aminotransferase: Kole_0349.
(R)-2-Methylmalate => 2-Methylmaleate. (R)-2-Methylmalate <=> 2-Methylmaleate + H2O (R03896, EC 4.2.1.35). Catalysed by 3-isopropylmalate/(R)-2-methylmalate dehydratase large subunit: Kole_1229; 3-isopropylmalate/(R)-2-methylmalate dehydratase small subunit: Kole_1228.
2-Methylmaleate => D-erythro-3-Methylmalate. 2-Methylmaleate + H2O <=> D-erythro-3-Methylmalate (R03898, EC 4.2.1.35). Catalysed by 3-isopropylmalate/(R)-2-methylmalate dehydratase large subunit: Kole_1229; 3-isopropylmalate/(R)-2-methylmalate dehydratase small subunit: Kole_1228.
alpha-Isopropylmalate <=> 2-Isopropylmaleate. alpha-Isopropylmalate <=> 2-Isopropylmaleate + H2O (R03968, EC 4.2.1.33). Catalysed by 3-isopropylmalate/(R)-2-methylmalate dehydratase large subunit: Kole_1229; 3-isopropylmalate/(R)-2-methylmalate dehydratase small subunit: Kole_1228.
(2R,3S)-3-Isopropylmalate <=> 2-Isopropylmaleate. (2R,3S)-3-Isopropylmalate <=> 2-Isopropylmaleate + H2O (R04001, EC 4.2.1.33). Catalysed by 3-isopropylmalate/(R)-2-methylmalate dehydratase large subunit: Kole_1229; 3-isopropylmalate/(R)-2-methylmalate dehydratase small subunit: Kole_1228.
L-Leucine <=> 4-Methyl-2-oxopentanoate. L-Leucine + 2-Oxoglutarate <=> 4-Methyl-2-oxopentanoate + L-Glutamate (R01090, EC 2.6.1.42). Catalysed by branched-chain amino acid aminotransferase: Kole_0349.
